Pyruvate metabolism in Photobacterium phosphoreum
Subsystem of Photobacterium_phosphoreum_S39_bc34 (TheMEMOLab/SalmonMicrobialGenomeAtlas_SMGA), a genome-scale metabolic model of Photobacterium phosphoreum. It holds 26 reactions and 39 genes.

- Aminoacetaldehyde + Water + Nicotinamide adenine dinucleotide <=> Glycine + 2 proton + Nicotinamide adenine dinucleotide - reduced in the cytosol. aldehyde dehydrogenase (aminoacetaldehyde, nad[c]), encoded by Photobacterium_phosphoreum_S39_bc34__testmultiplegenomes.RAST.CDS.3705.
- D-Glyceraldehyde + proton + Nicotinamide adenine dinucleotide - reduced <=> Glycerol + Nicotinamide adenine dinucleotide in the cytosol. alcohol dehydrogenase (glycerol) (EC 1.1.1.21, 1.1.1.72), encoded by Photobacterium_phosphoreum_S39_bc34__testmultiplegenomes.RAST.CDS.901 or Photobacterium_phosphoreum_S39_bc34__testmultiplegenomes.RAST.CDS.4295 or Photobacterium_phosphoreum_S39_bc34__testmultiplegenomes.RAST.CDS.4296 or Photobacterium_phosphoreum_S39_bc34__testmultiplegenomes.RAST.CDS.2283 or Photobacterium_phosphoreum_S39_bc34__testmultiplegenomes.RAST.CDS.861 or Photobacterium_phosphoreum_S39_bc34__testmultiplegenomes.RAST.CDS.2294.
- (R)-lactaldehyde + Nicotinamide adenine dinucleotide => proton + methylglyoxal + Nicotinamide adenine dinucleotide - reduced in the cytosol. Alcohol Dehydrogenase (D-Lactaldehyde), encoded by Photobacterium_phosphoreum_S39_bc34__testmultiplegenomes.RAST.CDS.1537.
- proton + methylglyoxal + Nicotinamide adenine dinucleotide phosphate - reduced => hydroxyacetone + Nicotinamide adenine dinucleotide phosphate in the cytosol. Aldose Reductase (Methylglyoxal) (EC 1.1.1, 1.1.1.-), encoded by Photobacterium_phosphoreum_S39_bc34__testmultiplegenomes.RAST.CDS.3250.
- Reduced glutathione + methylglyoxal => (R)-S-lactoylglutathionate(1-) in the cytosol. Lactoylglutathione Lyase (EC 4.4.1.5), encoded by Photobacterium_phosphoreum_S39_bc34__testmultiplegenomes.RAST.CDS.83 or Photobacterium_phosphoreum_S39_bc34__testmultiplegenomes.RAST.CDS.3562.
- Water + (R)-S-lactoylglutathionate(1-) => Reduced glutathione + proton + D-lactate in the cytosol. Hydroxyacylglutathione Hydrolase (EC 3.1.2.6), encoded by Photobacterium_phosphoreum_S39_bc34__testmultiplegenomes.RAST.CDS.2457.
- D-lactate + Nicotinamide adenine dinucleotide <=> proton + Nicotinamide adenine dinucleotide - reduced + Pyruvate in the cytosol. D-Lactate Dehydrogenase (EC 1.1.1.28), encoded by Photobacterium_phosphoreum_S39_bc34__testmultiplegenomes.RAST.CDS.2856.
- 2-Oxobutanoate + proton + Pyruvate => (S)-2-Aceto-2-hydroxybutanoate + Carbon dioxide in the cytosol. 2-aceto-2-hydroxybutanoate synthase (EC 2.2.1.6), encoded by Photobacterium_phosphoreum_S39_bc34__testmultiplegenomes.RAST.CDS.2 or (Photobacterium_phosphoreum_S39_bc34__testmultiplegenomes.RAST.CDS.1523 or Photobacterium_phosphoreum_S39_bc34__testmultiplegenomes.RAST.CDS.1815) or (Photobacterium_phosphoreum_S39_bc34__testmultiplegenomes.RAST.CDS.1522 or Photobacterium_phosphoreum_S39_bc34__testmultiplegenomes.RAST.CDS.1816).
- Coenzyme A + Nicotinamide adenine dinucleotide + Pyruvate => Acetyl-CoA + Carbon dioxide + Nicotinamide adenine dinucleotide - reduced in the cytosol. pyruvate dehydrogenase (EC 1.2.1, 1.2.1.51, 1.2.4.1), encoded by Photobacterium_phosphoreum_S39_bc34__testmultiplegenomes.RAST.CDS.2231 or Photobacterium_phosphoreum_S39_bc34__testmultiplegenomes.RAST.CDS.2233 or Photobacterium_phosphoreum_S39_bc34__testmultiplegenomes.RAST.CDS.2232.
- Acetaldehyde + Coenzyme A + Nicotinamide adenine dinucleotide <=> Acetyl-CoA + proton + Nicotinamide adenine dinucleotide - reduced in the cytosol. acetaldehyde dehydrogenase (acetylating) (EC 1.2.1.10), encoded by (Photobacterium_phosphoreum_S39_bc34__testmultiplegenomes.RAST.CDS.2294 or Photobacterium_phosphoreum_S39_bc34__testmultiplegenomes.RAST.CDS.861 or Photobacterium_phosphoreum_S39_bc34__testmultiplegenomes.RAST.CDS.2283 or Photobacterium_phosphoreum_S39_bc34__testmultiplegenomes.RAST.CDS.4296 or Photobacterium_phosphoreum_S39_bc34__testmultiplegenomes.RAST.CDS.901 or Photobacterium_phosphoreum_S39_bc34__testmultiplegenomes.RAST.CDS.4295) or Photobacterium_phosphoreum_S39_bc34__testmultiplegenomes.RAST.CDS.901.
- Acetyl-CoA + Carboxybiotin-carboxyl-carrier protein => Holocarboxylase (biotin covalent bound to Lys residue of apoC) + Malonyl-CoA in the cytosol. Acetyl-CoA:carbon-dioxide ligase (ADP-forming), encoded by Photobacterium_phosphoreum_S39_bc34__testmultiplegenomes.RAST.CDS.2441 and Photobacterium_phosphoreum_S39_bc34__testmultiplegenomes.RAST.CDS.2652.
- Acetyl-CoA + hydrogenphosphate <=> Acetyl phosphate + Coenzyme A in the cytosol. phosphotransacetylase (EC 2.3.1.8), encoded by Photobacterium_phosphoreum_S39_bc34__testmultiplegenomes.RAST.CDS.2543.
- Acetate + ATP <=> Acetyl phosphate + ADP in the cytosol. acetate kinase (EC 2.7.2.1, 2.7.2.15), encoded by Photobacterium_phosphoreum_S39_bc34__testmultiplegenomes.RAST.CDS.2544 or Photobacterium_phosphoreum_S39_bc34__testmultiplegenomes.RAST.CDS.4256.
- Acetyl phosphate + Water => Acetate + proton + hydrogenphosphate in the cytosol. acylphosphatase (2) (EC 3.6.1.7), encoded by Photobacterium_phosphoreum_S39_bc34__testmultiplegenomes.RAST.CDS.53 or Photobacterium_phosphoreum_S39_bc34__testmultiplegenomes.RAST.CDS.3220.
- Coenzyme A + Pyruvate => Acetyl-CoA + Formate in the cytosol. pyruvate formate lyase (EC 2.3.1.54), encoded by Photobacterium_phosphoreum_S39_bc34__testmultiplegenomes.RAST.CDS.2562.
- Formate + proton => Carbon dioxide + Hydrogen in the cytosol. Formate-hydrogen lyase, encoded by Photobacterium_phosphoreum_S39_bc34__testmultiplegenomes.RAST.CDS.3208 or Photobacterium_phosphoreum_S39_bc34__testmultiplegenomes.RAST.CDS.3210 or Photobacterium_phosphoreum_S39_bc34__testmultiplegenomes.RAST.CDS.3209 or Photobacterium_phosphoreum_S39_bc34__testmultiplegenomes.RAST.CDS.3211.
- proton + Pyruvate => Acetaldehyde + Carbon dioxide in the cytosol. pyruvate decarboxylase (EC 4.1.1.1), encoded by Photobacterium_phosphoreum_S39_bc34__testmultiplegenomes.RAST.CDS.4249.
- D-lactate + Ubiquinone-8 => Pyruvate + Ubiquinol-8 in the cytosol. D-lactate dehydrogenase, encoded by Photobacterium_phosphoreum_S39_bc34__testmultiplegenomes.RAST.CDS.2856.
- proton + Nicotinamide adenine dinucleotide - reduced + Propanal <=> Nicotinamide adenine dinucleotide + 1-Propanol in the cytosol. alcohol dehydrogenase Propanal, encoded by Photobacterium_phosphoreum_S39_bc34__testmultiplegenomes.RAST.CDS.901 or Photobacterium_phosphoreum_S39_bc34__testmultiplegenomes.RAST.CDS.4295 or Photobacterium_phosphoreum_S39_bc34__testmultiplegenomes.RAST.CDS.861 or Photobacterium_phosphoreum_S39_bc34__testmultiplegenomes.RAST.CDS.2294 or Photobacterium_phosphoreum_S39_bc34__testmultiplegenomes.RAST.CDS.2283 or Photobacterium_phosphoreum_S39_bc34__testmultiplegenomes.RAST.CDS.4296.
- Water + (S)-lactaldehyde + Nicotinamide adenine dinucleotide => 2 proton + L-lactate + Nicotinamide adenine dinucleotide - reduced in the cytosol. Lactaldehyde Dehydrogenase (EC 1.2.1.22), encoded by Photobacterium_phosphoreum_S39_bc34__testmultiplegenomes.RAST.CDS.4308.
- 2 Ferricytochrome c + L-lactate => 2 Ferrocytochrome C + 2 proton + Pyruvate in the cytosol. L-Lactate dehydrogenase, irreversible, encoded by Photobacterium_phosphoreum_S39_bc34__testmultiplegenomes.RAST.CDS.344.
- L-lactate + Ubiquinone-8 => Pyruvate + Ubiquinol-8 in the cytosol. L-Lactate dehydrogenase (ubiquinone) (EC 1.1.2.3), encoded by Photobacterium_phosphoreum_S39_bc34__testmultiplegenomes.RAST.CDS.344.
- L-lactate + Menaquinone 8 => Menaquinol 8 + Pyruvate in the cytosol. L-Lactate dehydrogenase (menaquinone) (EC 1.1.2.3), encoded by Photobacterium_phosphoreum_S39_bc34__testmultiplegenomes.RAST.CDS.344.
- proton + Oxaloacetate + hydrogenphosphate <=> Carbon dioxide + Water + Phosphoenolpyruvate in the cytosol. phosphoenolpyruvate carboxylase, reversible, encoded by Photobacterium_phosphoreum_S39_bc34__testmultiplegenomes.RAST.CDS.2049.
- glycerone + Phosphoenolpyruvate => Dihydroxyacetone phosphate + Pyruvate in the cytosol. Dihydroxyacetone phosphotransferase (EC 2.7.1.121), encoded by Photobacterium_phosphoreum_S39_bc34__testmultiplegenomes.RAST.CDS.1149.
- Dihydroxyacetone phosphate => methylglyoxal + hydrogenphosphate in the cytosol. Methylglyoxal Synthase (EC 4.2.3.3), encoded by Photobacterium_phosphoreum_S39_bc34__testmultiplegenomes.RAST.CDS.2879.